EMBL GEMs Smaragdicoccus niigatensis DSM 44881 NBRC 103563: genome-scale metabolic model of Smaragdicoccus niigatensis DSM 44881 NBRC 103563
Built automatically with CarveMe from the RefSeq genome (Machado et al. 2018, PMID 30192979).

The model has 1296 reactions, 961 metabolites and 786 genes. Metabolites by compartment: cytosol 747, periplasm 117, extracellular space 97.
The model file names no subsystems; reactions are grouped by the subsystem or pathway that their identifiers have in BiGG, VMH, KEGG or MetaCyc, so a group may be only a fragment of its pathway.

Subsystems (reactions, genes):
- Cofactor and Prosthetic Group Biosynthesis: 112, 104
- Exchange and demand reactions: 96, 0
- Glycerophospholipid metabolism: 93, 24
- Cell Envelope Biosynthesis: 77, 45
- Nucleotide Salvage Pathway: 76, 64
- Transport, Inner Membrane: 72, 32
- Alternate Carbon Metabolism: 70, 69
- Transport: 59, 49
- Membrane Lipid Metabolism: 46, 31
- Arginine and proline metabolism: 35, 29
- Transport, extracellular: 27, 16
- Inorganic Ion Transport and Metabolism: 25, 18
- Transport, Outer Membrane Porin: 23, 0
- Purine and Pyrimidine Biosynthesis: 23, 27
- Glycolysis / Gluconeogenesis: 22, 31
- Tyrosine, Tryptophan, and Phenylalanine Metabolism: 20, 19
- Oxidative Phosphorylation: 20, 33
- Reactions with no subsystem: 17, 13
- PHAs Metabolism: 16, 3
- Methionine Metabolism: 16, 15
- Valine, leucine, and isoleucine metabolism: 14, 14
- Folate Metabolism: 14, 11
- Citric Acid Cycle: 13, 19
- Threonine and Lysine Metabolism: 12, 15
- Fatty Acid Metabolism: 12, 7
- Histidine metabolism: 11, 13
- Aromatic Compound degradation: 10, 5
- Pyruvate metabolism: 10, 12
- Membrane Metabolism: 10, 1
- Pentose phosphate pathway: 9, 9
- Aromatic Compounds Degradation, B Ketoadipate pathway: 8, 9
- Cysteine Metabolism: 8, 13
- Anaplerotic Reactions: 8, 7
- Murein Biosynthesis: 8, 5
- Murein Recycling: 7, 4
- Glycine and Serine Metabolism: 7, 8
- Phosphate and sulfur: 7, 1
- 4 hydroxyphenylacetate catabolism: 6, 3
- Vitamins and Cofactor Biosynthesis: 6, 4
- Alanine and Aspartate Metabolism: 6, 11
- Redox Metabolism: 6, 11
- Nitrogen metabolism: 6, 6
- Lysine metabolism: 6, 5
- Transport, Outer Membrane: 6, 0
- Fatty acid activation: 6, 7
- Aromatic Compounds Degradation, Toluene Pathway: 5, 3
- Lipids: 5, 4
- Sulfur metabolism: 4, 4
- Methylglyoxal Metabolism: 4, 5
- Polyprenyl Metabolism: 4, 1
- Glutamate metabolism: 4, 9
- Glyoxylate Metabolism: 4, 2
- Fatty Acid Degradation: 3, 7
- Riboflavin metabolism: 3, 4
- Nucleotide Metabolism: 3, 3
- TCA cycle: 3, 7
- Carbohydrates and related molecules: 3, 1
- Valine, leucine and isoleucine degradation: 3, 4
- Galactose metabolism: 3, 0
- Putative Transporters: 3, 1
- Glyoxylate and dicarboxylate metabolism: 3, 4
- Amino acids and related molecules: 3, 1
- Central Metabolism: 3, 2
- Butanoate metabolism: 2, 4
- Tyrosine metabolism: 2, 2
- Propanoate metabolism: 2, 8
- Purine synthesis: 2, 1
- Glycine, serine and threonine metabolism: 2, 5
- Alternate Carbon and Nitrogen source, Amines and Polyamines Metabolism: 2, 5
- Purine metabolism: 2, 1
- Folate biosynthesis: 2, 0
- Calvin cycle/Pentose phosphate pathway: 2, 0
- Channel-type facilitator: 2, 2
- Sugar Metabolism: 2, 1
- NAD Metabolism: 2, 1
- Biomass and maintenance functions: 2, 4
- Amino Acid Metabolism: 2, 4
- Gluconeogenesis: 2, 4
- Respiration: 2, 2
- Cofactor Metabolism: 2, 2
- Benzoate degradation: 1, 2
- Urea cycle and metabolism of amino groups: 1, 1
- Aminosugars metabolism: 1, 1
- Thiamine metabolism: 1, 1
- IMP Biosynthesis: 1, 3
- Ubiquinone Biosynthesis: 1, 1
- Starch metabolism: 1, 1
- Other Amino Acid Metabolism: 1, 2
- Pyrimidine metabolism: 1, 1
- UTP/CTP de novo Synthesis: 1, 1
- Methane metabolism: 1, 2
- Wood Ljungadhl Pathway: 1, 1
- Membrane bioenergetics: 1, 0
- Photosynthesis: 1, 0
- One carbon pool by folate: 1, 1
- Glycerolipid metabolism: 1, 2
- Glycogen Metabolism: 1, 1
- Glutathione metabolism: 1, 1
- Terpenoid backbone biosynthesis: 1, 1
- Glycine, serine, alanine, and threonine metabolism: 1, 1
- Citrate cycle (TCA cycle): 1, 1
- Respiratory chain: 1, 0
- Starch and sucrose metabolism: 1, 1
- Fructose and mannose metabolism: 1, 1
- Inositol phosphate metabolism: 1, 1
- 1 2 Propanediol Catabolism: 1, 0
- Nicotinate and nicotinamide metabolism: 1, 1
- Other: 1, 0
- Photorespiration/Glyoxylate Degredation: 1, 0
- CoA Biosynthesis: 1, 1
- Vitamin B6 metabolism: 1, 1
- Pyridoxine Metabolism: 1, 1
- Carbon fixation: 1, 2
- Nucleotides: 1, 2
- Oxidoreduction of electron transfer metabolites: 1, 1
- Cofactor and Prosthetic Group Metabolism: 1, 4
- Tryptophan metabolism: 1, 2
- Nucleotides and nucleic acids: 1, 0

Biomass reaction Biomass reaction: 0.000215957 10-Formyltetrahydrofolate + 0.497466 L-Alanine + 0.000215957 S-Adenosyl-L-methionine + 0.286451 L-Arginine + 0.233442 L-Asparagine + 0.233442 L-Aspartate + 52.4155 ATP + 0.00504062 Calcium + 0.00504062 Chloride + 0.000557809 Coenzyme A + 9.68419e-05 Co2+ + 0.129292 CTP + 0.000686609 Cu2+ + 0.0886878 L-Cysteine + 0.0253397 DATP + 0.0261638 DCTP + 0.0261638 DGTP + 0.0253397 DTTP + 0.000215957 Flavin adenine dinucleotide oxidized + 0.00650293 Fe2+ + 0.00756142 Fe3+ + 0.254849 L-Glutamine + 0.254849 L-Glutamate + 0.59329 Glycine + 0.208303 GTP + 47.0666 H2O + 0.0917461 L-Histidine + 0.281354 L-Isoleucine + 0.189029 Potassium + 0.436303 L-Leucine + 0.332324 L-Lysine + 0.148832 L-Methionine + 0.00840103 Magnesium + 0.000215957 5,10-Methylenetetrahydrofolate + 0.000669178 Mn2+ + 9.68419e-05 Menaquinol 8 + 0.00177318 Nicotinamide adenine dinucleotide + 0.000432883 Nicotinamide adenine dinucleotide phosphate + 0.179414 L-Phenylalanine + 0.214074 L-Proline + 0.000215957 Pyridoxal 5'-phosphate + 0.000215957 Riboflavin + 0.208977 L-Serine + 0.004201 Sulfate + 0.000215957 5,6,7,8-Tetrahydrofolate + 0.000215957 Thiamine diphosphate + 0.245675 L-Threonine + 0.0550478 L-Tryptophan + 0.133541 L-Tyrosine + 0.0968419 Undecaprenyl-diphospho-N-acetylmuramoyl-(N-acetylglucosamine)-L-ala-D-glu-meso-2,6-diaminopimeloyl-D-ala-D-ala + 0.139553 UTP + 0.409798 L-Valine + 0.000330231 Zinc => 52.2462 ADP + 52.2462 H+ + 52.242 Phosphate + 0.749462 Diphosphate